bile acid 7beta-dehydroxylation in Hypericibacter adhaerens
Subsystem of Hypericibacter-adhaerens (paromita98/RECONSTRUCTION-OF-GENOME-SCALE-METABOLIC-MODEL), a genome-scale metabolic model of Hypericibacter adhaerens. It holds 20 reactions and 3 genes.

- ATP + CoA + Cholate => PPi + AMP + Choloyl-CoA in the cytosol. Cholate:CoA ligase (AMP-forming) (EC 6.2.1.7, 6.2.1.29), no gene assigned.
- NAD + Choloyl-CoA <=> 2 H+ + NADH + 3-dehydrocholoyl-CoA in the cytosol. BAIAEUBSP-RXN (EC 1.1.1.395), no gene assigned.
- ATP + CoA + Chenodiol => PPi + AMP + Chenodeoxycholoyl-CoA in the cytosol. Chenodeoxycholate:CoA ligase (AMP-forming) (EC 6.2.1.7, 6.2.1.29), no gene assigned.
- NAD + Chenodeoxycholoyl-CoA <=> 2 H+ + NADH + 3-dehydrochenodeoxycholoyl-CoA in the cytosol. 3-hydroxy bile acid-CoA-ester 3-dehydrogenase (EC 1.1.1.395), no gene assigned.
- NAD + Lithocholate <=> H+ + NADH + 3-Oxo-5beta-cholanate in the cytosol. 3alpha-Hydroxy-5beta-cholanate:NAD+ oxidoreductase (EC 1.1.1.52), no gene assigned.
- ATP + CoA + 3alpha,7alpha-Dihydroxy-5beta-cholestanate => PPi + AMP + 3alpha,7alpha-Dihydroxy-5beta-cholestanoyl-CoA in the cytosol. 3alpha,7alpha-Dihydroxy-5beta-cholestanate:CoA ligase (AMP-forming) (EC 6.2.1.7, 6.2.1.29), no gene assigned.
- ATP + CoA + 3alpha,7alpha,12alpha-Trihydroxy-5beta-cholestanate => PPi + AMP + 3alpha,7alpha,12alpha-Trihydroxy-5beta-cholestanoyl-CoA in the cytosol. 3alpha,7alpha,12alpha-Trihydroxy-5beta-cholestanate:CoA ligase (AMP-forming) (EC 6.2.1.7, 6.2.1.29), no gene assigned.
- H2O + Deoxycholoyl-CoA => 2 H+ + CoA + Deoxycholate in the cytosol. deoxycholoyl-CoA hydrolase (EC 2.8.3.25, 3.1.2.26), no gene assigned.
- NAD + Deoxycholate <=> H+ + NADH + (5beta,12alpha)-12-hydroxy-3-oxocholan-24-oate in the cytosol. 3alpha-hydroxycholanate dehydrogenase (NAD+) utilizing DCA (EC 1.1.1.52), no gene assigned.
- 3 H+ + ATP + CoA + 3alpha,7alpha-Dihydroxy-5beta-cholestanate => PPi + AMP + (25R)-3alpha,7alpha-Dihydroxy-5beta-cholestanoyl-CoA in the cytosol. 3alpha,7alpha-dihydroxy-5beta-cholestanate:CoA ligase (AMP-forming) (EC 6.2.1.7, 6.2.1.29), no gene assigned.
- ATP + CoA + 3alpha,7alpha,12alpha-Trihydroxy-5beta-cholestanate => PPi + AMP + (25R)-3alpha,7alpha,12alpha-Trihydroxy-5beta-cholestan-26-oyl-CoA in the cytosol. 3alpha,7alpha,12alpha-trihydroxy-5beta-cholestanoate:CoA ligase(AMP-forming) (EC 6.2.1.7, 6.2.1.29), no gene assigned.
- 3 H+ + ATP + CoA + 3alpha,7alpha,12alpha-Trihydroxy-5beta-cholestanate => PPi + AMP + (25S)-3alpha,7alpha,12alpha-Trihydroxy-5beta-cholestan-26-oyl-CoA in the cytosol. 3alpha,7alpha,12alpha-Trihydroxy-5beta-cholestanate:CoA ligase (AMP-forming) (EC 6.2.1.7, 6.2.1.29), no gene assigned.
- NAD + Cholate <=> H+ + NADH + (5beta,7alpha,12alpha)-7,12-dihydroxy-3-oxocholan-24-oate in the cytosol. 3,7,12-trioxo-5beta-cholanate dehydrogenase (EC 1.1.1.52), no gene assigned.
- NAD [cytosol] + Cholate [extracellular space] <=> H+ [cytosol] + NADH [cytosol] + (5beta,7alpha,12alpha)-7,12-dihydroxy-3-oxocholan-24-oate [extracellular space]. 3-alpha hydroxysteroid dehydrogenase, NAD+ dependent (EC 1.1.1.52), no gene assigned.
- H+ + Cholate + 12alpha-hydroxy-3-oxochol-4,6-dien-24-oyl-CoA => Choloyl-CoA + 12alpha-Hydroxy-3-oxochola-4,6-dienoate in the cytosol. bile acid CoA-transferase (EC 2.8.3.25, 3.1.2.26), no gene assigned.
- H+ + NADH + 12alpha-Hydroxy-3-oxochola-4,6-dienoate => NAD + 12-alpha-hydroxy-3 oxochol-4-enoate in the cytosol. 3-dehydro-bile acid Δ4,6-reductase (EC 1.3.1.116), encoded by NZ_CP042582_1_3999316_4000806 or NZ_CP042582_1_4030412_4028457 or NZ_CP042582_1_5189845_5191857.
- H+ + NADH + 12-alpha-hydroxy-3 oxochol-4-enoate => NAD + (5beta,12alpha)-12-hydroxy-3-oxocholan-24-oate in the cytosol. rxn43871_c0 (EC 1.3.1.114), no gene assigned.
- H+ + Chenodiol + 3-oxo-delta4,6-7-deoxy-chenodeoxycholoyl-CoA => Chenodeoxycholoyl-CoA + 3-oxochol-4,6-dienoate-c0 in the cytosol. bile acid CoA-transferase (EC 2.8.3.25, 3.1.2.26), no gene assigned.
- H+ + NADH + 3-oxochol-4,6-dienoate-c0 => NAD + 3-oxochol-4-en-24-oate-c0 in the cytosol. 3-dehydro-bile acid Δ4,6-reductase (EC 1.3.1.116), encoded by NZ_CP042582_1_3999316_4000806 or NZ_CP042582_1_4030412_4028457 or NZ_CP042582_1_5189845_5191857.
- H+ + NADH + 3-oxochol-4-en-24-oate-c0 => NAD + 3-Oxo-5beta-cholanate in the cytosol. 3-dehydro-bile acid Δ4,6-reductase (EC 1.3.1.114), no gene assigned.

Genes: NZ_CP042582_1_3999316_4000806, NZ_CP042582_1_4030412_4028457, NZ_CP042582_1_5189845_5191857